MapMan bin: Vesicle trafficking > endocytic trafficking > endocytic recycling > regulatory protein (EHD)
Species: Fragaria vesca
Database: MapMan bin assignment (PLAZA 5.0)
Identifier: 22.4.4.1
Parent bin: Vesicle trafficking > endocytic trafficking > endocytic recycling

Genes assigned to this bin (2):
- FvH4_3g01170
- FvH4_3g23480
